A KEGG organism pathway
Organism: Echinops telfairi (small Madagascar hedgehog) (Eukaryotes > Animals > Mammals > other Eutheria)
Projected from a reference pathway through KEGG orthologs, so not all of it need apply to this organism.

Reaction sequence 1
1) Glycine => 5-Aminolevulinate. Succinyl-CoA + Glycine <=> 5-Aminolevulinate + CoA + CO2 (R00830, EC 2.3.1.37). Catalysed by 5-aminolevulinate synthase: ALAS1 (101647999), ALAS2 (101657597).
2) 5-Aminolevulinate => Porphobilinogen. 2 5-Aminolevulinate <=> Porphobilinogen + 2 H2O (R00036, EC 4.2.1.24). Catalysed by porphobilinogen synthase: ALAD (101643225).
3) Porphobilinogen => Hydroxymethylbilane. 4 Porphobilinogen + H2O <=> Hydroxymethylbilane + 4 Ammonia (R00084, EC 2.5.1.61). Catalysed by hydroxymethylbilane synthase: HMBS (101651510).
4) Hydroxymethylbilane => Uroporphyrinogen III. Hydroxymethylbilane <=> Uroporphyrinogen III + H2O (R03165, EC 4.2.1.75). Catalysed by uroporphyrinogen-III synthase: UROS (101639621).
5) Uroporphyrinogen III => Coproporphyrinogen III. Uroporphyrinogen III <=> Coproporphyrinogen III + 4 CO2 (R03197, EC 4.1.1.37). Catalysed by uroporphyrinogen decarboxylase: UROD (101660958).
6) Coproporphyrinogen III => Protoporphyrinogen IX. Coproporphyrinogen III + Oxygen <=> Protoporphyrinogen IX + 2 CO2 + 2 H2O (R03220, EC 1.3.3.3). Catalysed by coproporphyrinogen III oxidase: CPOX (101659743).
7) Protoporphyrinogen IX => Protoporphyrin. Protoporphyrinogen IX + 3 Oxygen <=> Protoporphyrin + 3 Hydrogen peroxide (R03222, EC 1.3.3.4). Catalysed by protoporphyrinogen/coproporphyrinogen III oxidase: PPOX (101657375).
8) Protoporphyrin => Heme. Protoporphyrin + Fe2+ <=> Heme + 2 H+ (R00310, EC 4.98.1.1). Catalysed by protoporphyrin/coproporphyrin ferrochelatase: FECH (101657090).

Reaction sequence 2 (genes listed for only part of it)
1) L-Glutamyl-tRNA(Glu) => (S)-4-Amino-5-oxopentanoate. Reaction R04109. No gene is listed for this step.
2) (S)-4-Amino-5-oxopentanoate => 5-Aminolevulinate. Reaction R02272. No gene is listed for this step.
3) 5-Aminolevulinate => Porphobilinogen. Reaction R00036 (ALAD), as in step 2 of reaction sequence 1.
4) Porphobilinogen => Hydroxymethylbilane. Reaction R00084 (HMBS), as in step 3 of reaction sequence 1.
5) Hydroxymethylbilane => Uroporphyrinogen III. Reaction R03165 (UROS), as in step 4 of reaction sequence 1.
6) Uroporphyrinogen III => Coproporphyrinogen III. Reaction R03197 (UROD), as in step 5 of reaction sequence 1.
7) Coproporphyrinogen III => Coproporphyrin III. Coproporphyrinogen III + 3 Oxygen <=> Coproporphyrin III + 3 Hydrogen peroxide (R04178, EC 1.3.3.15). Catalysed by protoporphyrinogen/coproporphyrinogen III oxidase: PPOX.
8) Coproporphyrin III => Fe-coproporphyrin III. Fe-coproporphyrin III + 2 H+ <=> Coproporphyrin III + Fe2+ (R11329, EC 4.99.1.9). Catalysed by protoporphyrin/coproporphyrin ferrochelatase: FECH.
9) Fe-coproporphyrin III => Heme. Reaction R11522. No gene is listed for this step.

Further reactions
* L-Glutamate => L-Glutamyl-tRNA(Glu). tRNA(Glu) + L-Glutamate + ATP <=> L-Glutamyl-tRNA(Glu) + Diphosphate + AMP (R05578, EC 6.1.1.17). Catalysed by glutamyl-tRNA synthetase: EARS2 (101654099); bifunctional glutamyl/prolyl-tRNA synthetase: EPRS1 (101640965).
* Cob(II)yrinate a,c diamide => Adenosyl cobyrinate a,c diamide. 2 ATP + 2 Cob(II)yrinate a,c diamide + [Reduced NADPH---hemoprotein reductase] <=> 2 Triphosphate + 2 Adenosyl cobyrinate a,c diamide + [Oxidized NADPH---hemoprotein reductase] (R12184, EC 2.5.1.17). Catalysed by cob(I)alamin adenosyltransferase: MMAB (101638298).
* Cob(I)yrinate a,c diamide => Adenosyl cobyrinate a,c diamide. Cob(I)yrinate a,c diamide + ATP <=> Adenosyl cobyrinate a,c diamide + Triphosphate (R05220, EC 2.5.1.17). Catalysed by cob(I)alamin adenosyltransferase: MMAB.
* Uroporphyrinogen I => Coproporphyrinogen I. Uroporphyrinogen I <=> Coproporphyrinogen I + 4 CO2 (R04972, EC 4.1.1.37). Catalysed by uroporphyrinogen decarboxylase: UROD.
* Heme <=> Biliverdin + Fe2+. Heme + 3 [Reduced NADPH---hemoprotein reductase] + 3 Oxygen <=> Biliverdin + CO + Fe2+ + 3 [Oxidized NADPH---hemoprotein reductase] + 3 H2O (R00311, EC 1.14.14.18). Catalysed by heme oxygenase 1: HMOX1 (101642332); heme oxygenase 2: HMOX2 (101663622).
* Fe2+ => Fe3+. Oxygen + 4 Fe2+ + 4 H+ <=> 4 Fe3+ + 2 H2O (R00078, EC 1.16.3.1). Catalysed by ferritin heavy chain: 101645819, 101646449, 101646575, 101647483, 101647891, 101648019, 101648109, 101649666, FTH1 (101651729), 115871870, 123521390; ceruloplasmin: 101655887, 101656501; ferritin light chain: 101640354, 101652819, 115868136; hephaestin: 101638486, HEPH (101647059); ferritin, mitochondrial: 101648421; frataxin: FXN (101653601), 101655535.
* Biliverdin => Bilirubin. Bilirubin + NAD+ <=> Biliverdin + NADH + H+ (R02391, EC 1.3.1.24). Catalysed by biliverdin reductase: BLVRA (101659942); biliverdin reductase / flavin reductase: BLVRB (101645971).
* Bilirubin => Bilirubin beta-diglucuronide. 2 UDP-glucuronate + Bilirubin <=> 2 UDP + Bilirubin beta-diglucuronide (R02389, EC 2.4.1.17). Catalysed by glucuronosyltransferase: 101638897, 101656163, 101656782, 101658648, UGT1A6 (101659915), 101660444.
* Bilirubin beta-diglucuronide => D-Urobilinogen. Bilirubin beta-diglucuronide + 2 H2O + 3 Reduced acceptor <=> D-Urobilinogen + 2 D-Glucuronate + 3 Acceptor (R04979, EC 3.2.1.31). Catalysed by beta-glucuronidase: GUSB (101652719).
* Biliverdin => Bilirubin. Bilirubin + NADP+ <=> Biliverdin + NADPH + H+ (R02393, EC 1.3.1.24). Catalysed by biliverdin reductase: BLVRA; biliverdin reductase / flavin reductase: BLVRB.
* Heme => Cytochrome c. Cytochrome c <=> Apocytochrome c + Heme (R02480, EC 4.4.1.17). Catalysed by cytochrome c heme-lyase: 101638704.
* Heme => Heme O. Heme + H2O + trans,trans-Farnesyl diphosphate <=> Heme O + Diphosphate (R07411, EC 2.5.1.141). Catalysed by heme o synthase: 101651740.
* Heme O => Heme A. Heme O + H2O + 2 Acceptor <=> Heme A + 2 Reduced acceptor (R07412, EC 1.17.99.9). Catalysed by heme a synthase: COX15 (101640462).
* Cob(I)alamin => Cobamide coenzyme. ATP + Cob(I)alamin <=> Triphosphate + Cobamide coenzyme (R01492, EC 2.5.1.17). Catalysed by cob(I)alamin adenosyltransferase: MMAB.
* Cobinamide => Adenosyl cobinamide. ATP + Cobinamide <=> Triphosphate + Adenosyl cobinamide (R07268, EC 2.5.1.17). Catalysed by cob(I)alamin adenosyltransferase: MMAB.

Name of this pathway: Porphyrin metabolism - Echinops telfairi (small Madagascar hedgehog)
KEGG pathway etf00860
Class: Metabolism > Metabolism of cofactors and vitamins

Modules complete in this genome
* Heme biosynthesis, animals and fungi, glycine => heme (M00868)
